One subsystem of EMBL GEMs Pelagibaca bermudensis HTCC2601, a genome-scale metabolic model of Pelagibaca bermudensis HTCC2601: 15 reactions and 14 genes.
The model file names no subsystems; reactions are grouped by the subsystem or pathway that their identifiers have in BiGG, VMH, KEGG or MetaCyc, so a group may be only a fragment of its pathway.

1. 4 hydroxybenzoate NADPHoxygen oxidoreductase  3 hydroxylating, EC 1.14.13.33
   4-Hydroxybenzoate + H+ + Nicotinamide adenine dinucleotide phosphate - reduced + O2 → H2O + Nicotinamide adenine dinucleotide phosphate + 3,4-Dihydroxybenzoate  (cytosol)
   Genes: WP_007794744.1

2. Protocatechuate 3 4 dioxygenase, EC 1.13.11.3
   O2 + 3,4-Dihydroxybenzoate → 2 H+ + Cis,cis-Butadiene-1,2,4-tricarboxylate  (cytosol)
   Genes: pcaH [WP_007794732_1] and WP_007794734.1

3. MUCCY kt, EC 5.5.1.2
   H+ + Cis,cis-Butadiene-1,2,4-tricarboxylate → 4-Carboxymuconolactone  (cytosol)
   Genes: WP_007794746.1

4. 4CMLCL kt, EC 4.1.1.44
   H+ + 4-Carboxymuconolactone → CO2 + 5-Oxo-4,5-dihydrofuran-2-acetate  (cytosol)
   Genes: pcaC [WP_007794729_1]

5. Mucolactone isomerase, EC 5.3.3.4
   Mucolactone ⇌ 5-Oxo-4,5-dihydrofuran-2-acetate  (cytosol)

6. 3-oxoadipate enol-lactone hydrolase, EC 3.1.1.24
   H2O + 5-Oxo-4,5-dihydrofuran-2-acetate → H+ + 3-Oxoadipate  (cytosol)
   Genes: WP_007794727.1

7. 3-oxoadipate CoA-transferase, EC 2.8.3.6
   Succinyl-CoA + 3-Oxoadipate → 3-Oxoadipyl-CoA + Succinate  (cytosol)
   Genes: WP_007798690.1 and WP_007798693.1

8. Benzoate 1,2-dioxygenase, EC 1.14.12.10
   H+ + Nicotinamide adenine dinucleotide - reduced + O2 + Benzoate → Nicotinamide adenine dinucleotide + Cis-1,2-Dihydroxycyclohexa-3,5-diene-1-carboxylate  (cytosol)

9. 1,2-dihydrodihydroxybenzoate dehydrogenase, EC 1.3.1.25
   Nicotinamide adenine dinucleotide + Cis-1,2-Dihydroxycyclohexa-3,5-diene-1-carboxylate → CO2 + Nicotinamide adenine dinucleotide - reduced + Catechol  (cytosol)
   Genes: WP_007801711.1

10. Catechol 1,2-dioxygenase;, EC 1.13.11.1
   O2 + Catechol → 2 H+ + Cis,cis-Muconate  (cytosol)
   Genes: WP_007793488.1

11. Muconate cycloisomerase, EC 5.5.1.1
   H+ + Cis,cis-Muconate ⇌ Mucolactone  (cytosol)
   Genes: WP_007794573.1

12. Feruloyl coenzyme A synthetase  AMP forming, EC 6.2.1.34
   ATP + Coenzyme A + Ferulate → AMP + Diphosphate + Feruloyl-CoA  (cytosol)
   Genes: WP_007794791.1

13. Enoyl coa hydratasealdolase, EC 4.1.2.41
   H2O + Feruloyl-CoA → Acetyl-CoA + Vanillin  (cytosol)

14. VanillinNAD oxidoreductase, EC 1.2.1.67
   H2O + Nicotinamide adenine dinucleotide + Vanillin → 2 H+ + Nicotinamide adenine dinucleotide - reduced + Vanillate  (cytosol)

15. Vanillateoxygen oxidoreductase  demethylating, EC 1.14.13.82
   H+ + Nicotinamide adenine dinucleotide - reduced + O2 + Vanillate → Formaldehyde + H2O + Nicotinamide adenine dinucleotide + 3,4-Dihydroxybenzoate  (cytosol)
   Genes: JF542_RS08550 [WP_007799437_1] and WP_007803173.1

Genes: WP_007798690.1, WP_007798693.1, pcaC, WP_007794744.1, WP_007801711.1, WP_007793488.1, WP_007794791.1, WP_007794573.1, WP_007794746.1, WP_007794727.1, pcaH, WP_007794734.1, JF542_RS08550, WP_007803173.1

Subsystem: Aromatic Compounds Degradation, B Ketoadipate pathway